Clusters of the STRING functional association network
Organism: Terasakiispira papahanaumokuakeensis

RND efflux pump, membrane fusion protein, and Acriflavin resistance protein: ODC05219.1 (Hypothetical protein); ODC03102.1 (Two-component system response regulator); ODC03103.1 (Acriflavine resistance protein B); ODC03104.1 (Hypothetical protein); ODC05220.1 (Hypothetical protein); ODC05283.1 (RND transporter); macB (Macrolide ABC transporter permease/ATP-binding protein MacB); ODC03476.1 (Efflux transporter periplasmic adaptor subunit); ODC05403.1 (Efflux transporter periplasmic adaptor subunit); ODC04078.1 (Multidrug efflux RND transporter permease subunit); ODC04295.1 (Multidrug transporter AcrB); ODC05442.1 (Hypothetical protein); ODC04296.1 (Hypothetical protein); ODC04869.1 (RND transporter); ODC04870.1 (Efflux transporter periplasmic adaptor subunit); ODC05054.1 (Acriflavin resistance protein); ODC05055.1 (Hypothetical protein)
RND efflux pump, membrane fusion protein, and Acriflavin resistance protein: ODC05283.1 (RND transporter); macB (Macrolide ABC transporter permease/ATP-binding protein MacB); ODC03476.1 (Efflux transporter periplasmic adaptor subunit); ODC05403.1 (Efflux transporter periplasmic adaptor subunit); ODC04078.1 (Multidrug efflux RND transporter permease subunit); ODC04295.1 (Multidrug transporter AcrB); ODC05442.1 (Hypothetical protein); ODC04296.1 (Hypothetical protein); ODC04869.1 (RND transporter); ODC04870.1 (Efflux transporter periplasmic adaptor subunit)
RND efflux pump, membrane fusion protein, and Palmitate: ODC05283.1 (RND transporter); macB (Macrolide ABC transporter permease/ATP-binding protein MacB); ODC03476.1 (Efflux transporter periplasmic adaptor subunit); ODC05403.1 (Efflux transporter periplasmic adaptor subunit); ODC04078.1 (Multidrug efflux RND transporter permease subunit)
Mixed, incl. Palmitate, and AcrB/AcrD/AcrF family: ODC05219.1 (Hypothetical protein); ODC03102.1 (Two-component system response regulator); ODC03103.1 (Acriflavine resistance protein B); ODC03104.1 (Hypothetical protein); ODC05220.1 (Hypothetical protein)
Mixed, incl. Lactonase, 7-bladed beta-propeller, and Procyclic acidic repetitive protein (PARP): ODC02257.1 (Hypothetical protein); ODC02258.1 (Hypothetical protein); ODC05085.1 (Transporter); ODC02259.1 (Hypothetical protein); ODC04385.1 (Hypothetical protein)
Mixed, incl. Type I secretion membrane fusion protein, HlyD family, and SapC: ODC04698.1 (Hypothetical protein); BFW38_16100 (GTP cyclohydrolase II); ODC04824.1 (Peptidase); ODC04825.1 (Hypothetical protein); ODC04826.1 (Hypothetical protein)
Mixed, incl. Type I secretion outer membrane protein, TolC, and Type I secretion membrane fusion protein, HlyD family: ODC05022.1 (Hypothetical protein); ODC05023.1 (ABC transporter); ODC05024.1 (Secretion protein HylD); ODC05028.1 (Diguanylate phosphodiesterase, EAL domain protein); ODC05029.1 (Transglutaminase)
Methyltransferase HemK-like, and RF-1 domain: ychF (Redox-regulated ATPase YchF); pth (aminoacyl-tRNA hydrolase); prfA (Peptide chain release factor 1); prmC (protein-(glutamine-N5) methyltransferase, release factor-specific); prmB (Ribosomal protein L3 N(5)-glutamine methyltransferase)
Major Facilitator Superfamily, and Transcription regulators MarR/SlyA-like: ODC02308.1 (Transporter); ODC05232.1 (Bcr/CflA family drug resistance efflux transporter); ODC04084.1 (Hypothetical protein); ODC04085.1 (Derived by automated computational analysis using gene prediction meth); emrB (Multidrug resistance protein B); ODC04393.1 (MFS transporter)
Mixed, incl. Aminotransferase class IV, and dTTP biosynthetic process: ODC02995.1 (Hypothetical protein); mltG (Aminodeoxychorismate lyase); tmk (dTMP kinase); ODC02997.1 (Hydrolase TatD); ODC02998.1 (TetR family transcriptional regulator); ODC02999.1 (Hypothetical protein)
Mixed, incl. Bacterial secretion system, and Horizontal gene transfer: ODC02492.1 (16S rRNA (uracil(1498)-N(3))-methyltransferase); ODC02493.1 (Hypothetical protein); ODC02494.1 (Hypothetical protein); ODC02495.1 (Polyhydroxyalkanoate synthesis repressor PhaR); ODC02691.1 (YraN family protein); ODC02867.1 (Hypothetical protein); ODC05170.1 (Hypothetical protein); ODC02868.1 (Hypothetical protein); ODC02969.1 (DNA internalization-related competence protein ComEC/Rec2); ODC03302.1 (Phasin family protein); ODC05345.1 (Hypothetical protein); ODC04053.1 (Hypothetical protein); ODC04222.1 (Hypothetical protein); ODC04223.1 (Hypothetical protein); ODC04224.1 (Hypothetical protein); ODC04225.1 (Hypothetical protein); ODC04478.1 (DNA protecting protein DprA); ODC04707.1 (Twitching motility protein PilT); ODC04715.1 (Hypothetical protein); ODC04879.1 (Methyltransferase); ODC04883.1 (Hypothetical protein); ODC04884.1 (Hypothetical protein); ODC04885.1 (Hypothetical protein); ODC04886.1 (General secretion pathway protein GspK); ODC04887.1 (Hypothetical protein); ODC04888.1 (Type II secretion system protein GspI); ODC04889.1 (Type II secretion system protein GspH); ODC05539.1 (Type II secretion system protein GspG); ODC04890.1 (Type II secretion system protein GspF); ODC05540.1 (Type II secretion system protein GspE); ODC05541.1 (Type II secretion system protein GspD); ODC04891.1 (Hypothetical protein)
Mixed, incl. Pilin-like, and Type II/IV secretion system protein: ODC02691.1 (YraN family protein); ODC02867.1 (Hypothetical protein); ODC05170.1 (Hypothetical protein); ODC02868.1 (Hypothetical protein); ODC02969.1 (DNA internalization-related competence protein ComEC/Rec2); ODC05345.1 (Hypothetical protein); ODC04053.1 (Hypothetical protein); ODC04478.1 (DNA protecting protein DprA); ODC04707.1 (Twitching motility protein PilT); ODC04715.1 (Hypothetical protein); ODC04879.1 (Methyltransferase); ODC04883.1 (Hypothetical protein); ODC04884.1 (Hypothetical protein); ODC04885.1 (Hypothetical protein); ODC04886.1 (General secretion pathway protein GspK); ODC04887.1 (Hypothetical protein); ODC04888.1 (Type II secretion system protein GspI); ODC04889.1 (Type II secretion system protein GspH); ODC05539.1 (Type II secretion system protein GspG); ODC04890.1 (Type II secretion system protein GspF); ODC05540.1 (Type II secretion system protein GspE); ODC05541.1 (Type II secretion system protein GspD); ODC04891.1 (Hypothetical protein)
Mixed, incl. Pilin-like, and Type II/IV secretion system protein: ODC02867.1 (Hypothetical protein); ODC05170.1 (Hypothetical protein); ODC02868.1 (Hypothetical protein); ODC05345.1 (Hypothetical protein); ODC04707.1 (Twitching motility protein PilT); ODC04879.1 (Methyltransferase); ODC04883.1 (Hypothetical protein); ODC04884.1 (Hypothetical protein); ODC04885.1 (Hypothetical protein); ODC04886.1 (General secretion pathway protein GspK); ODC04887.1 (Hypothetical protein); ODC04888.1 (Type II secretion system protein GspI); ODC04889.1 (Type II secretion system protein GspH); ODC05539.1 (Type II secretion system protein GspG); ODC04890.1 (Type II secretion system protein GspF); ODC05540.1 (Type II secretion system protein GspE); ODC05541.1 (Type II secretion system protein GspD); ODC04891.1 (Hypothetical protein)
Mixed, incl. Protein transport across the cell outer membrane, and NolW-like: ODC04883.1 (Hypothetical protein); ODC04884.1 (Hypothetical protein); ODC04885.1 (Hypothetical protein); ODC04886.1 (General secretion pathway protein GspK); ODC04887.1 (Hypothetical protein); ODC04888.1 (Type II secretion system protein GspI); ODC04889.1 (Type II secretion system protein GspH); ODC05539.1 (Type II secretion system protein GspG); ODC04890.1 (Type II secretion system protein GspF); ODC05540.1 (Type II secretion system protein GspE); ODC05541.1 (Type II secretion system protein GspD); ODC04891.1 (Hypothetical protein)
Pilin-like, and GspF/PilC family: ODC04886.1 (General secretion pathway protein GspK); ODC04888.1 (Type II secretion system protein GspI); ODC04889.1 (Type II secretion system protein GspH); ODC05539.1 (Type II secretion system protein GspG); ODC04890.1 (Type II secretion system protein GspF); ODC05540.1 (Type II secretion system protein GspE)
Type II/IV secretion system protein, and GspF/PilC family: ODC02867.1 (Hypothetical protein); ODC05170.1 (Hypothetical protein); ODC02868.1 (Hypothetical protein); ODC04707.1 (Twitching motility protein PilT); ODC04879.1 (Methyltransferase)
Horizontal gene transfer, and Magnesium-chelatase subunit ChlI-like: ODC02691.1 (YraN family protein); ODC02969.1 (DNA internalization-related competence protein ComEC/Rec2); ODC04053.1 (Hypothetical protein); ODC04478.1 (DNA protecting protein DprA); ODC04715.1 (Hypothetical protein)
Mixed, incl. RNA methyltransferase domain, and Identical protein binding: ODC02492.1 (16S rRNA (uracil(1498)-N(3))-methyltransferase); ODC02493.1 (Hypothetical protein); ODC02494.1 (Hypothetical protein); ODC02495.1 (Polyhydroxyalkanoate synthesis repressor PhaR); ODC03302.1 (Phasin family protein)
Mixed, incl. Phosphate ion transport, and Regulation of nitrogen utilization: ODC02208.1 (Hypothetical protein); glnE (Bifunctional glutamine synthetase adenylyltransferase/deadenyltransfer); ODC02358.1 (Hypothetical protein); ODC02359.1 (Phosphate permease); ODC02360.1 (TIGR00153 family protein); ODC02361.1 (Hypothetical protein); ODC02362.1 (Ion transporter); pstB (Phosphate ABC transporter ATP-binding protein); ODC03724.1 (Phosphate ABC transporter, permease protein PstA); ODC05333.1 (Phosphate ABC transporter permease subunit PstC); ODC05334.1 (Phosphate ABC transporter substrate-binding protein PstS); ODC03725.1 (Hypothetical protein); ODC03726.1 (Hypothetical protein); ODC03727.1 (Hypothetical protein); ppk (RNA degradosome polyphosphate kinase); glnD ([protein-PII] uridylyltransferase); ODC04286.1 (Type I glutamate--ammonia ligase); ODC04714.1 (Hypothetical protein); ODC04716.1 (Hypothetical protein); ODC04717.1 (Transcriptional regulator); ODC04718.1 (Ammonium transporter); ODC04719.1 (Transcriptional regulator); ODC05546.1 (Phosphate-binding protein); ODC04940.1 (Phosphate ABC transporter permease); ODC04941.1 (Phosphate ABC transporter, permease protein PstA); pstB-2 (Phosphate ABC transporter ATP-binding protein); ODC04942.1 (Phosphate transport system regulatory protein PhoU)
Mixed, incl. Phosphate ion transport, and Ion channel: ODC02208.1 (Hypothetical protein); ODC02358.1 (Hypothetical protein); ODC02359.1 (Phosphate permease); ODC02360.1 (TIGR00153 family protein); ODC02361.1 (Hypothetical protein); ODC02362.1 (Ion transporter); pstB (Phosphate ABC transporter ATP-binding protein); ODC03724.1 (Phosphate ABC transporter, permease protein PstA); ODC05333.1 (Phosphate ABC transporter permease subunit PstC); ODC05334.1 (Phosphate ABC transporter substrate-binding protein PstS); ODC03725.1 (Hypothetical protein); ODC03726.1 (Hypothetical protein); ODC03727.1 (Hypothetical protein); ppk (RNA degradosome polyphosphate kinase); ODC05546.1 (Phosphate-binding protein); ODC04940.1 (Phosphate ABC transporter permease); ODC04941.1 (Phosphate ABC transporter, permease protein PstA); pstB-2 (Phosphate ABC transporter ATP-binding protein); ODC04942.1 (Phosphate transport system regulatory protein PhoU)
Phosphate ion transport, and WD40/YVTN repeat-like-containing domain superfamily: ODC02208.1 (Hypothetical protein); pstB (Phosphate ABC transporter ATP-binding protein); ODC03724.1 (Phosphate ABC transporter, permease protein PstA); ODC05333.1 (Phosphate ABC transporter permease subunit PstC); ODC05334.1 (Phosphate ABC transporter substrate-binding protein PstS); ppk (RNA degradosome polyphosphate kinase); ODC05546.1 (Phosphate-binding protein); ODC04940.1 (Phosphate ABC transporter permease); ODC04941.1 (Phosphate ABC transporter, permease protein PstA); pstB-2 (Phosphate ABC transporter ATP-binding protein); ODC04942.1 (Phosphate transport system regulatory protein PhoU)
Mixed, incl. Pyrimidine nucleoside triphosphate metabolic process, and RelA/SpoT: ndk (Nucleoside-diphosphate kinase); relA (GTP diphosphokinase); ODC02875.1 (Nucleoside triphosphate pyrophosphohydrolase); dcd (dCTP deaminase); ODC05371.1 (Serine/threonine protein kinase); adk (Adenylate kinase); pyrG (CTP synthase); ODC04518.1 (Ribonucleotide-diphosphate reductase subunit beta); ODC04519.1 (Ribonucleoside-diphosphate reductase subunit alpha); ODC04795.1 (Bifunctional GTP diphosphokinase/guanosine-3',5'-bis(diphosphate) 3'-d); gmk (Guanylate kinase)
Phosphate ion transport: ODC05546.1 (Phosphate-binding protein); ODC04940.1 (Phosphate ABC transporter permease); ODC04941.1 (Phosphate ABC transporter, permease protein PstA); pstB-2 (Phosphate ABC transporter ATP-binding protein); ODC04942.1 (Phosphate transport system regulatory protein PhoU)
Ribonucleoside-diphosphate reductase complex, and Nucleobase-containing compound kinase activity: ndk (Nucleoside-diphosphate kinase); ODC05371.1 (Serine/threonine protein kinase); adk (Adenylate kinase); ODC04518.1 (Ribonucleotide-diphosphate reductase subunit beta); ODC04519.1 (Ribonucleoside-diphosphate reductase subunit alpha); gmk (Guanylate kinase)
Mixed, incl. Ion channel, and PhoU-like domain superfamily: ODC02358.1 (Hypothetical protein); ODC02359.1 (Phosphate permease); ODC02360.1 (TIGR00153 family protein); ODC02361.1 (Hypothetical protein); ODC02362.1 (Ion transporter)
Regulation of nitrogen utilization, and Ammonium transporter: glnE (Bifunctional glutamine synthetase adenylyltransferase/deadenyltransfer); glnD ([protein-PII] uridylyltransferase); ODC04286.1 (Type I glutamate--ammonia ligase); ODC04717.1 (Transcriptional regulator); ODC04718.1 (Ammonium transporter); ODC04719.1 (Transcriptional regulator)
Mixed, incl. MazG-like family, and YCII-related: ODC02574.1 (AAA family ATPase); ODC02577.1 (Nucleotide pyrophosphohydrolase); ODC02584.1 (Nucleotide pyrophosphohydrolase); ODC02609.1 (Hypothetical protein); ODC02610.1 (Hypothetical protein); ODC02611.1 (Hypothetical protein); ODC05134.1 (Transcriptional regulator); ODC02613.1 (Alpha/beta hydrolase); ODC02614.1 (Short-chain dehydrogenase); ODC02615.1 (GTP cyclohydrolase); ODC02616.1 (GNAT family N-acetyltransferase); ODC03178.1 (Hypothetical protein); ODC05332.1 (Haloacid dehalogenase, type II); ODC04399.1 (Hypothetical protein)
Mixed, incl. YCII-related, and Styrene degradation: ODC05134.1 (Transcriptional regulator); ODC02613.1 (Alpha/beta hydrolase); ODC02614.1 (Short-chain dehydrogenase); ODC02615.1 (GTP cyclohydrolase); ODC02616.1 (GNAT family N-acetyltransferase)
MazG-like family, and Phosphoglycolate phosphatase-like, domain 2: ODC02574.1 (AAA family ATPase); ODC02577.1 (Nucleotide pyrophosphohydrolase); ODC02584.1 (Nucleotide pyrophosphohydrolase); ODC03178.1 (Hypothetical protein); ODC05332.1 (Haloacid dehalogenase, type II)
Mixed, incl. TonB box, and Protein transport: ODC02204.1 (Hypothetical protein); ODC02205.1 (Hypothetical protein); ODC05087.1 (TonB-dependent receptor); ODC02265.1 (MFS transporter); ODC02529.1 (TonB-dependent copper receptor); ODC02737.1 (Hypothetical protein); ODC05154.1 (RNA polymerase subunit sigma); ODC05155.1 (Hypothetical protein); ODC05156.1 (TonB-dependent receptor); ODC02769.1 (Hypothetical protein); ODC02840.1 (Hypothetical protein); ODC02877.1 (Hypothetical protein); ODC02970.1 (Hypothetical protein); ODC02971.1 (Hypothetical protein); ODC03041.1 (Hypothetical protein); ODC03055.1 (Hypothetical protein); ODC03056.1 (Hypothetical protein); ODC03057.1 (RNA polymerase subunit sigma); ODC03164.1 (Hypothetical protein); ODC03165.1 (Hypothetical protein); ODC03200.1 (TonB-dependent receptor); ODC03604.1 (Hypothetical protein); ODC03605.1 (Hypothetical protein); ODC03606.1 (Biopolymer transporter ExbD); ODC05309.1 (Hypothetical protein); ODC03607.1 (Hypothetical protein); ODC03608.1 (Hypothetical protein); ODC03826.1 (TonB-dependent receptor); ODC03853.1 (Multidrug ABC transporter permease/ATP-binding protein); ODC05354.1 (Hypothetical protein); ODC03907.1 (MFS transporter); ODC03908.1 (Hypothetical protein); ODC05361.1 (TonB-dependent receptor); ODC03909.1 (Hypothetical protein); ODC03950.1 (Hypothetical protein); ODC05404.1 (Ligand-gated channel); ODC04104.1 (Exopolygalacturonate lyase); ODC04371.1 (YiuR); ODC04390.1 (Hypothetical protein); ODC04406.1 (Hypothetical protein); ODC04435.1 (Ferrioxamine B receptor); ODC05468.1 (TonB-dependent receptor); ODC04446.1 (TonB-dependent receptor); ODC04447.1 (Hypothetical protein); ODC04727.1 (Hypothetical protein); ODC04742.1 (Hypothetical protein); ODC05521.1 (Transposase); ODC04846.1 (Hypothetical protein); ODC04847.1 (Hypothetical protein); ODC04853.1 (Hypothetical protein); ODC05008.1 (Hypothetical protein); ODC05557.1 (Ligand-gated channel); BFW38_17290 (Hypothetical protein)
Mixed, incl. TonB box, and Protein transport: ODC05087.1 (TonB-dependent receptor); ODC02265.1 (MFS transporter); ODC02529.1 (TonB-dependent copper receptor); ODC05154.1 (RNA polymerase subunit sigma); ODC05155.1 (Hypothetical protein); ODC05156.1 (TonB-dependent receptor); ODC02769.1 (Hypothetical protein); ODC02840.1 (Hypothetical protein); ODC02877.1 (Hypothetical protein); ODC02970.1 (Hypothetical protein); ODC02971.1 (Hypothetical protein); ODC03055.1 (Hypothetical protein); ODC03056.1 (Hypothetical protein); ODC03057.1 (RNA polymerase subunit sigma); ODC03200.1 (TonB-dependent receptor); ODC03604.1 (Hypothetical protein); ODC03605.1 (Hypothetical protein); ODC03606.1 (Biopolymer transporter ExbD); ODC05309.1 (Hypothetical protein); ODC03607.1 (Hypothetical protein); ODC03608.1 (Hypothetical protein); ODC03826.1 (TonB-dependent receptor); ODC03853.1 (Multidrug ABC transporter permease/ATP-binding protein); ODC05354.1 (Hypothetical protein); ODC03907.1 (MFS transporter); ODC03908.1 (Hypothetical protein); ODC05361.1 (TonB-dependent receptor); ODC03909.1 (Hypothetical protein); ODC03950.1 (Hypothetical protein); ODC05404.1 (Ligand-gated channel); ODC04435.1 (Ferrioxamine B receptor); ODC05468.1 (TonB-dependent receptor); ODC04446.1 (TonB-dependent receptor); ODC04447.1 (Hypothetical protein); ODC04727.1 (Hypothetical protein); ODC05008.1 (Hypothetical protein); ODC05557.1 (Ligand-gated channel); BFW38_17290 (Hypothetical protein)
Mixed, incl. TonB dependent receptor, and Protein transport: ODC02529.1 (TonB-dependent copper receptor); ODC05154.1 (RNA polymerase subunit sigma); ODC05155.1 (Hypothetical protein); ODC05156.1 (TonB-dependent receptor); ODC02769.1 (Hypothetical protein); ODC02840.1 (Hypothetical protein); ODC02877.1 (Hypothetical protein); ODC02970.1 (Hypothetical protein); ODC02971.1 (Hypothetical protein); ODC03055.1 (Hypothetical protein); ODC03056.1 (Hypothetical protein); ODC03057.1 (RNA polymerase subunit sigma); ODC03200.1 (TonB-dependent receptor); ODC03604.1 (Hypothetical protein); ODC03605.1 (Hypothetical protein); ODC03606.1 (Biopolymer transporter ExbD); ODC05309.1 (Hypothetical protein); ODC03607.1 (Hypothetical protein); ODC03608.1 (Hypothetical protein); ODC03826.1 (TonB-dependent receptor); ODC03853.1 (Multidrug ABC transporter permease/ATP-binding protein); ODC05354.1 (Hypothetical protein); ODC03950.1 (Hypothetical protein); ODC05404.1 (Ligand-gated channel); ODC04435.1 (Ferrioxamine B receptor); ODC05468.1 (TonB-dependent receptor); ODC04446.1 (TonB-dependent receptor); ODC04447.1 (Hypothetical protein); ODC04727.1 (Hypothetical protein); ODC05008.1 (Hypothetical protein); ODC05557.1 (Ligand-gated channel); BFW38_17290 (Hypothetical protein)
Mixed, incl. TonB dependent receptor, and TonB, C-terminal: ODC02529.1 (TonB-dependent copper receptor); ODC02769.1 (Hypothetical protein); ODC02840.1 (Hypothetical protein); ODC02877.1 (Hypothetical protein); ODC02970.1 (Hypothetical protein); ODC02971.1 (Hypothetical protein); ODC03200.1 (TonB-dependent receptor); ODC03604.1 (Hypothetical protein); ODC03605.1 (Hypothetical protein); ODC03606.1 (Biopolymer transporter ExbD); ODC05309.1 (Hypothetical protein); ODC03607.1 (Hypothetical protein); ODC03608.1 (Hypothetical protein); ODC03826.1 (TonB-dependent receptor); ODC03950.1 (Hypothetical protein); ODC04435.1 (Ferrioxamine B receptor); ODC05468.1 (TonB-dependent receptor); ODC04446.1 (TonB-dependent receptor); ODC04447.1 (Hypothetical protein); ODC04727.1 (Hypothetical protein); BFW38_17290 (Hypothetical protein)
Mixed, incl. TonB, C-terminal, and TonB dependent receptor: ODC02769.1 (Hypothetical protein); ODC02877.1 (Hypothetical protein); ODC02970.1 (Hypothetical protein); ODC02971.1 (Hypothetical protein); ODC03604.1 (Hypothetical protein); ODC03605.1 (Hypothetical protein); ODC03606.1 (Biopolymer transporter ExbD); ODC05309.1 (Hypothetical protein); ODC03607.1 (Hypothetical protein); ODC03608.1 (Hypothetical protein); ODC03826.1 (TonB-dependent receptor); ODC03950.1 (Hypothetical protein); ODC04435.1 (Ferrioxamine B receptor); ODC04446.1 (TonB-dependent receptor); ODC04447.1 (Hypothetical protein); ODC04727.1 (Hypothetical protein)
Mixed, incl. TonB, C-terminal, and Biopolymer transport protein ExbD/TolR: ODC02877.1 (Hypothetical protein); ODC02970.1 (Hypothetical protein); ODC02971.1 (Hypothetical protein); ODC03826.1 (TonB-dependent receptor); ODC03950.1 (Hypothetical protein); ODC04727.1 (Hypothetical protein)
MotA/TolQ/ExbB proton channel, and Signal-anchor: ODC03605.1 (Hypothetical protein); ODC03606.1 (Biopolymer transporter ExbD); ODC05309.1 (Hypothetical protein); ODC03607.1 (Hypothetical protein); ODC03608.1 (Hypothetical protein)
Transmembrane beta strand: ODC02529.1 (TonB-dependent copper receptor); ODC02840.1 (Hypothetical protein); ODC03200.1 (TonB-dependent receptor); ODC05468.1 (TonB-dependent receptor); BFW38_17290 (Hypothetical protein)
RNA polymerase sigma-70 like, and TonB-dependent siderophore receptor: ODC05154.1 (RNA polymerase subunit sigma); ODC05155.1 (Hypothetical protein); ODC05156.1 (TonB-dependent receptor); ODC03055.1 (Hypothetical protein); ODC03056.1 (Hypothetical protein); ODC03057.1 (RNA polymerase subunit sigma); ODC03853.1 (Multidrug ABC transporter permease/ATP-binding protein); ODC05354.1 (Hypothetical protein); ODC05404.1 (Ligand-gated channel); ODC05008.1 (Hypothetical protein); ODC05557.1 (Ligand-gated channel)
FecR, N-terminal, and Sigma-70, region 4: ODC05154.1 (RNA polymerase subunit sigma); ODC05155.1 (Hypothetical protein); ODC05156.1 (TonB-dependent receptor); ODC03055.1 (Hypothetical protein); ODC03056.1 (Hypothetical protein); ODC03057.1 (RNA polymerase subunit sigma)
Mixed, incl. AmpG-like permease/Acetyl-coenzyme A transporter 1, and Carotenoid biosynthesis: ODC05087.1 (TonB-dependent receptor); ODC02265.1 (MFS transporter); ODC03907.1 (MFS transporter); ODC03908.1 (Hypothetical protein); ODC05361.1 (TonB-dependent receptor); ODC03909.1 (Hypothetical protein)
